Organism: Teredinibacter turnerae T7901. Proteins placed by automatic annotation (unreviewed entries).

Sub-pathway: thiamine phosphate from 4-amino-2-methyl-5-diphosphomethylpyrimidine and 4-methyl-5-(2-phosphoethyl)-thiazole
Step 1 of 1: thiamine phosphate synthase (EC 2.5.1.3). Genes: thiE (TERTU_3068, C5BP53)
  2-[(2R,5Z)-2-carboxy-4-methylthiazol-5(2H)-ylidene]ethyl phosphate + 4-amino-2-methyl-5-(diphosphooxymethyl)pyrimidine + 2 H(+) = thiamine phosphate + CO2 + diphosphate [RHEA:47844]
  2-(2-carboxy-4-methylthiazol-5-yl)ethyl phosphate + 4-amino-2-methyl-5-(diphosphooxymethyl)pyrimidine + 2 H(+) = thiamine phosphate + CO2 + diphosphate [RHEA:47848]
  4-methyl-5-(2-phosphooxyethyl)-thiazole + 4-amino-2-methyl-5-(diphosphooxymethyl)pyrimidine + H(+) = thiamine phosphate + diphosphate [RHEA:22328]

Sub-pathway: thiamine diphosphate from thiamine phosphate
Step 1 of 1: thiamine-phosphate kinase (EC 2.7.4.16). Genes: thiL (TERTU_3699, C5BS83)
  thiamine phosphate + ATP = thiamine diphosphate + ADP [RHEA:15913]

Not placed at a step:
Member: tRNA uracil 4-sulfurtransferase (EC 2.8.1.4). Genes: thiI (TERTU_4420, C5BJ18)
  [ThiI sulfur-carrier protein]-S-sulfanyl-L-cysteine + a uridine in tRNA + 2 reduced [2Fe-2S]-[ferredoxin] + ATP + H(+) = [ThiI sulfur-carrier protein]-L-cysteine + a 4-thiouridine in tRNA + 2 oxidized [2Fe-2S]-[ferredoxin] + AMP + diphosphate [RHEA:24176]
  [ThiS sulfur-carrier protein]-C-terminal Gly-Gly-AMP + S-sulfanyl-L-cysteinyl-[cysteine desulfurase] + AH2 = [ThiS sulfur-carrier protein]-C-terminal-Gly-aminoethanethioate + L-cysteinyl-[cysteine desulfurase] + A + AMP + 2 H(+) [RHEA:43340]
Member: thiazole synthase (EC 2.8.1.10). Genes: thiG (TERTU_2623, C5BLV1)
  [ThiS sulfur-carrier protein]-C-terminal-Gly-aminoethanethioate + 2-iminoacetate + 1-deoxy-D-xylulose 5-phosphate = [ThiS sulfur-carrier protein]-C-terminal Gly-Gly + 2-[(2R,5Z)-2-carboxy-4-methylthiazol-5(2H)-ylidene]ethyl phosphate + 2 H2O + H(+) [RHEA:26297]
Other members. Genes: TERTU_3067 (C5BP52), thiD (TERTU_3925, C5BTK8)

Pathway: thiamine diphosphate biosynthesis (cofactor biosynthesis) in Teredinibacter turnerae T7901.
